D-alanine biosynthesis in Mycobacterium nonchromogenicum

Class: Amino-acid biosynthesis. Proteins placed by automatic annotation (unreviewed entries).

Sub-pathway: D-alanine from L-alanine
Step 1 of 1: alanine racemase (EC 5.1.1.1). Genes: AWC18_13985 (A0A1X1Z8X0)
  L-alanine = D-alanine [RHEA:20249]
